L-lysine biosynthesis via DAP pathway in Halomonas chromatireducens

Class: Amino-acid biosynthesis. Proteins placed by automatic annotation (unreviewed entries).

Sub-pathway: (S)-tetrahydrodipicolinate from L-aspartate
Step 1 of 4: aspartate kinase (EC 2.7.2.4). Genes: ask (LOKO_02903, A0A0X8HG09), lysC (LOKO_03467, A0A109UNA6)
  L-aspartate + ATP = 4-phospho-L-aspartate + ADP [RHEA:23776]
Step 2 of 4: aspartate-semialdehyde dehydrogenase (EC 1.2.1.11). Genes: asd1 (LOKO_01283, A0A120JVV5)
  L-aspartate 4-semialdehyde + phosphate + NADP(+) = 4-phospho-L-aspartate + NADPH + H(+) [RHEA:24284]
Step 3 of 4: 4-hydroxy-tetrahydrodipicolinate synthase (EC 4.3.3.7). Genes: dapA (LOKO_00635, A0A120JVN3)
  L-aspartate 4-semialdehyde + pyruvate = (2S,4S)-4-hydroxy-2,3,4,5-tetrahydrodipicolinate + H2O + H(+) [RHEA:34171]
Step 4 of 4: 4-hydroxy-tetrahydrodipicolinate reductase (EC 1.17.1.8). Genes: dapB (LOKO_03433, A0A0X8HH21)
  (S)-2,3,4,5-tetrahydrodipicolinate + NADP(+) + H2O = (2S,4S)-4-hydroxy-2,3,4,5-tetrahydrodipicolinate + NADPH + H(+) [RHEA:35331]
  (S)-2,3,4,5-tetrahydrodipicolinate + NAD(+) + H2O = (2S,4S)-4-hydroxy-2,3,4,5-tetrahydrodipicolinate + NADH + H(+) [RHEA:35323]

Sub-pathway: LL-2,6-diaminopimelate from (S)-tetrahydrodipicolinate (succinylase route)
Step 1 of 3: 2,3,4,5-tetrahydropyridine-2,6-dicarboxylate N-succinyltransferase (EC 2.3.1.117). Genes: dapD (LOKO_02986, A0A125R0I1)
  (S)-2,3,4,5-tetrahydrodipicolinate + succinyl-CoA + H2O = (S)-2-succinylamino-6-oxoheptanedioate + CoA [RHEA:17325]
Step 3 of 3: succinyl-diaminopimelate desuccinylase (EC 3.5.1.18). Genes: dapE (LOKO_02987, A0A0X8HGA3)
  N-succinyl-(2S,6S)-2,6-diaminopimelate + H2O = (2S,6S)-2,6-diaminopimelate + succinate [RHEA:22608]

Sub-pathway: DL-2,6-diaminopimelate from LL-2,6-diaminopimelate
Step 1 of 1: diaminopimelate epimerase (EC 5.1.1.7). Genes: dapF (LOKO_03497, A0A125R0R1)
  (2S,6S)-2,6-diaminopimelate = meso-2,6-diaminopimelate [RHEA:15393]

Sub-pathway: L-lysine from DL-2,6-diaminopimelate
Step 1 of 1: diaminopimelate decarboxylase (EC 4.1.1.20). Genes: lysA (LOKO_03496, A0A0X8HH60)
  meso-2,6-diaminopimelate + H(+) = L-lysine + CO2 [RHEA:15101]
